DYNLRB1: predicted functional interactions
Reactome functional interaction network. Organism: Homo sapiens.

- DYNLRB1 has a predicted functional interaction (classifier score) with DYNC1H1 (0.90), DYNC1I1 (0.94), DYNC1I2 (0.97), DYNC1LI1 (0.93), DYNLRB2 (0.89).